Tyrosine metabolism - Qipengyuania rhodophyticola
KEGG pathway qip00350
Organism: Qipengyuania rhodophyticola (Prokaryotes > Bacteria > Alphaproteobacteria > Qipengyuania)
The steps and any description are KEGG's general ones. This genome's genes are matched to them by orthology.
Only part of this genome's gene assignments is listed here.
Class: Metabolism > Amino acid metabolism

Reactions
  L-Tyrosine <=> 3-(4-Hydroxyphenyl)pyruvate. L-Tyrosine + 2-Oxoglutarate <=> 3-(4-Hydroxyphenyl)pyruvate + L-Glutamate (R00734, EC 2.6.1.9). Catalysed by histidinol-phosphate aminotransferase: hisC (ACFCXQ_01870).
  4-Maleylacetoacetate <=> 4-Fumarylacetoacetate (R03181, EC 5.2.1.2). Catalysed by maleylacetoacetate isomerase: maiA (ACFCXQ_13500).
